Peptidoglycan biosynthesis - Arthrobacter koreensis
KEGG pathway ako00550
Organism: Arthrobacter koreensis (Prokaryotes > Bacteria > Actinomycetota > Arthrobacter)
Genes are placed on KEGG's reference pathway by orthology. The organism may not use every step.
Only part of this genome's gene assignments is listed here.
Class: Metabolism > Glycan biosynthesis and metabolism

[Reactions]
- UDP-N-acetyl-alpha-D-glucosamine => UDP-N-acetyl-3-(1-carboxyvinyl)-D-glucosamine. Phosphoenolpyruvate + UDP-N-acetyl-alpha-D-glucosamine <=> UDP-N-acetyl-3-(1-carboxyvinyl)-D-glucosamine + Orthophosphate (R00660, EC 2.5.1.7). Catalysed by UDP-N-acetylglucosamine 1-carboxyvinyltransferase: murA (N9A08_10165), murA (N9A08_10645).
- UDP-N-acetylmuramate => UDP-N-acetylmuramoyl-L-alanine. ATP + UDP-N-acetylmuramate + L-Alanine <=> ADP + Orthophosphate + UDP-N-acetylmuramoyl-L-alanine (R03193, EC 6.3.2.8). Catalysed by UDP-N-acetylmuramate--alanine ligase: murC (N9A08_06665).
- UDP-N-acetylmuramoyl-L-alanine => UDP-N-acetylmuramoyl-L-alanyl-D-glutamate. ATP + UDP-N-acetylmuramoyl-L-alanine + D-Glutamate <=> ADP + Orthophosphate + UDP-N-acetylmuramoyl-L-alanyl-D-glutamate (R02783, EC 6.3.2.9). Catalysed by UDP-N-acetylmuramoylalanine--D-glutamate ligase: murD (N9A08_06650).
- UDP-N-acetylmuramoyl-L-alanyl-gamma-D-glutamyl-L-lysine + D-Alanyl-D-alanine => UDPMurNAc(oyl-L-Ala-D-gamma-Glu-L-Lys-D-Ala-D-Ala). ATP + UDP-N-acetylmuramoyl-L-alanyl-gamma-D-glutamyl-L-lysine + D-Alanyl-D-alanine <=> ADP + Orthophosphate + UDPMurNAc(oyl-L-Ala-D-gamma-Glu-L-Lys-D-Ala-D-Ala) (R04573, EC 6.3.2.10). Catalysed by UDP-N-acetylmuramoyl-tripeptide--D-alanyl-D-alanine ligase: N9A08_06640.
- UDPMurNAc(oyl-L-Ala-D-gamma-Glu-L-Lys-D-Ala-D-Ala) + di-trans,poly-cis-Undecaprenyl phosphate => MurAc(oyl-L-Ala-D-gamma-Glu-L-Lys-D-Ala-D-Ala)-diphospho-undecaprenol. UDPMurNAc(oyl-L-Ala-D-gamma-Glu-L-Lys-D-Ala-D-Ala) + di-trans,poly-cis-Undecaprenyl phosphate <=> UMP + MurAc(oyl-L-Ala-D-gamma-Glu-L-Lys-D-Ala-D-Ala)-diphospho-undecaprenol (R05629, EC 2.7.8.13). Catalysed by phospho-N-acetylmuramoyl-pentapeptide-transferase: mraY (N9A08_06645).
- MurAc(oyl-L-Ala-D-gamma-Glu-L-Lys-D-Ala-D-Ala)-diphospho-undecaprenol => Undecaprenyl-diphospho-N-acetylmuramoyl-(N-acetylglucosamine)-L-alanyl-gamma-D-glutamyl-L-lysyl-D-alanyl-D-alanine. MurAc(oyl-L-Ala-D-gamma-Glu-L-Lys-D-Ala-D-Ala)-diphospho-undecaprenol + UDP-N-acetyl-alpha-D-glucosamine <=> Undecaprenyl-diphospho-N-acetylmuramoyl-(N-acetylglucosamine)-L-alanyl-gamma-D-glutamyl-L-lysyl-D-alanyl-D-alanine + UDP (R05662, EC 2.4.1.227). Catalysed by UDP-N-acetylglucosamine--N-acetylmuramyl-(pentapeptide) pyrophosphoryl-undecaprenol N-acetylglucosamine transferase: murG (N9A08_06660).
- UDP-N-acetylmuramoyl-L-alanyl-D-glutamate => UDP-N-acetylmuramoyl-L-alanyl-gamma-D-glutamyl-meso-2,6-diaminopimelate. ATP + UDP-N-acetylmuramoyl-L-alanyl-D-glutamate + meso-2,6-Diaminoheptanedioate <=> ADP + Orthophosphate + UDP-N-acetylmuramoyl-L-alanyl-gamma-D-glutamyl-meso-2,6-diaminopimelate (R02788, EC 6.3.2.13). Catalysed by UDP-N-acetylmuramoyl-L-alanyl-D-glutamate--2,6-diaminopimelate ligase: N9A08_06635.
- UDP-N-acetylmuramoyl-L-alanyl-gamma-D-glutamyl-meso-2,6-diaminopimelate + D-Alanyl-D-alanine => UDP-N-acetylmuramoyl-L-alanyl-D-glutamyl-6-carboxy-L-lysyl-D-alanyl-D-alanine. ATP + UDP-N-acetylmuramoyl-L-alanyl-gamma-D-glutamyl-meso-2,6-diaminopimelate + D-Alanyl-D-alanine <=> ADP + Orthophosphate + UDP-N-acetylmuramoyl-L-alanyl-D-glutamyl-6-carboxy-L-lysyl-D-alanyl-D-alanine (R04617, EC 6.3.2.10). Catalysed by UDP-N-acetylmuramoyl-tripeptide--D-alanyl-D-alanine ligase: N9A08_06640.
- UDP-N-acetylmuramoyl-L-alanyl-D-glutamyl-6-carboxy-L-lysyl-D-alanyl-D-alanine + di-trans,poly-cis-Undecaprenyl phosphate => Undecaprenyl-diphospho-N-acetylmuramoyl-L-alanyl-D-glutamyl-meso-2,6-diaminopimeloyl-D-alanyl-D-alanine. UDP-N-acetylmuramoyl-L-alanyl-D-glutamyl-6-carboxy-L-lysyl-D-alanyl-D-alanine + di-trans,poly-cis-Undecaprenyl phosphate <=> UMP + Undecaprenyl-diphospho-N-acetylmuramoyl-L-alanyl-D-glutamyl-meso-2,6-diaminopimeloyl-D-alanyl-D-alanine (R05630, EC 2.7.8.13). Catalysed by phospho-N-acetylmuramoyl-pentapeptide-transferase: mraY.
- Undecaprenyl-diphospho-N-acetylmuramoyl-L-alanyl-D-glutamyl-meso-2,6-diaminopimeloyl-D-alanyl-D-alanine => Undecaprenyl-diphospho-N-acetylmuramoyl-(N-acetylglucosamine)-L-alanyl-D-glutamyl-meso-2,6-diaminopimeloyl-D-alanyl-D-alanine. Undecaprenyl-diphospho-N-acetylmuramoyl-L-alanyl-D-glutamyl-meso-2,6-diaminopimeloyl-D-alanyl-D-alanine + UDP-N-acetyl-alpha-D-glucosamine <=> Undecaprenyl-diphospho-N-acetylmuramoyl-(N-acetylglucosamine)-L-alanyl-D-glutamyl-meso-2,6-diaminopimeloyl-D-alanyl-D-alanine + UDP (R05032, EC 2.4.1.227). Catalysed by UDP-N-acetylglucosamine--N-acetylmuramyl-(pentapeptide) pyrophosphoryl-undecaprenol N-acetylglucosamine transferase: murG.
- di-trans,poly-cis-Undecaprenyl diphosphate => di-trans,poly-cis-Undecaprenyl phosphate. di-trans,poly-cis-Undecaprenyl diphosphate + H2O <=> di-trans,poly-cis-Undecaprenyl phosphate + Orthophosphate (R05627, EC 3.6.1.27). Catalysed by undecaprenyl-diphosphatase: N9A08_08305.

[Other genes on the map]
- dacB (N9A08_00445): serine-type D-Ala-D-Ala carboxypeptidase/endopeptidase (penicillin-binding protein 4) [K07259; EC 3.4.16.4, 3.4.21.-]
